Organism: Streptosporangium subroseum. Proteins placed by automatic annotation (unreviewed entries).

Sub-pathway: menaquinol from 1,4-dihydroxy-2-naphthoate
Step 1 of 2: 1,4-dihydroxy-2-naphthoate polyprenyltransferase (EC 2.5.1.74). Genes: menA (SAMN05216276_1012123, A0A239FZU1)
  an all-trans-polyprenyl diphosphate + 1,4-dihydroxy-2-naphthoate + H(+) = a 2-demethylmenaquinol + CO2 + diphosphate [RHEA:26478]
Step 2 of 2: demethylmenaquinone methyltransferase (EC 2.1.1.163). Genes: menG (SAMN05216276_101951, A0A239IE68)
  a 2-demethylmenaquinol + S-adenosyl-L-methionine = a menaquinol + S-adenosyl-L-homocysteine + H(+) [RHEA:42640]

Not placed at a step:
Member: 2-succinyl-5-enolpyruvyl-6-hydroxy-3-cyclohexene-1-carboxylic-acid synthase (EC 2.2.1.9). Genes: menD (SAMN05216276_102581, A0A239K4Y0)
  isochorismate + 2-oxoglutarate + H(+) = 5-enolpyruvoyl-6-hydroxy-2-succinyl-cyclohex-3-ene-1-carboxylate + CO2 [RHEA:25593]
Member: 1,4-dihydroxy-2-naphthoyl-CoA synthase (EC 4.1.3.36). Genes: menB (SAMN05216276_102583, A0A239K6D2)
  2-succinylbenzoyl-CoA + H(+) = 1,4-dihydroxy-2-naphthoyl-CoA + H2O [RHEA:26562]
Other members. Genes: SAMN05216276_110818 (A0A239PC79)

Pathway: menaquinone biosynthesis (quinol/quinone metabolism) in Streptosporangium subroseum.
